Lipid A biosynthesis in Amedibacterium intestinale 9CBEGH2

Genome GCF_010537335.1 (Erysipelotrichia); 1 of 9 orthologous groups present.

- LpxD, UDP-3-O-[3-hydroxymyristoyl] glucosamine N-acyltransferase (COG1044; EC 2.3.1.191): A9CBEGH2_RS11110 (WP_115715867.1, 170 aa)
Not found in this genome: LpxA (COG1043), LpxC (COG0774), LpxB (COG0763), LpxK (COG1663), KdsA (COG2877), KdsB (COG1212), KdtA (COG1519), LpxP (COG1560)
